MapMan bin: Nutrient uptake > nitrogen assimilation > ammonium assimilation
Species: Galdieria sulphuraria
Database: MapMan bin assignment (Mercator4 X4, Ensembl Plants 39)
Identifier: 25.1.5
Parent bin: Nutrient uptake > nitrogen assimilation
Child terms with annotated genes: Nutrient uptake > nitrogen assimilation > ammonium assimilation > glutamine synthetase (1); Nutrient uptake > nitrogen assimilation > ammonium assimilation > glutamate synthase activities (1)

Nutrient uptake > nitrogen assimilation > ammonium assimilation > glutamine synthetase (1):
Gasu_37790

Nutrient uptake > nitrogen assimilation > ammonium assimilation > glutamate synthase activities (1):
- Gasu_40050
